Nucleotide interconversion in Lelliottia amnigena
Subsystem of Lelliottia_amnigena_S4_bc4_testmultiplegenomes (TheMEMOLab/SalmonMicrobialGenomeAtlas_SMGA), a genome-scale metabolic model of Lelliottia amnigena. It holds 89 reactions and 58 genes.

1. 2,3-Cyclic UMP 3-nucleotidohydrolase
   2,3-cyclic UMP(1-) + H2O -> 3-UMP(2-) + H+  (cytosol)
   Genes: Lelliottia_amnigena_S4_bc4__testmultiplegenomes.RAST.CDS.2828

2. 2,3-Cyclic CMP 3-nucleotidohydrolase
   2,3-Cyclic CMP + H2O -> 3-cmp + H+  (cytosol)
   Genes: Lelliottia_amnigena_S4_bc4__testmultiplegenomes.RAST.CDS.2828

3. 2,3-Cyclic AMP 3-nucleotidohydrolase
   2,3-Cyclic AMP + H2O -> 3-AMP(2-) + H+  (cytosol)
   Genes: Lelliottia_amnigena_S4_bc4__testmultiplegenomes.RAST.CDS.2828

4. 2,3-Cyclic GMP 3-nucleotidohydrolase
   2,3-Cyclic GMP + H2O -> 3-GMP + H+  (cytosol)
   Genes: Lelliottia_amnigena_S4_bc4__testmultiplegenomes.RAST.CDS.2828

5. Adenylate Kinase, EC 2.7.4.3
   AMP + ATP <-> 2 ADP  (cytosol)
   Genes: Lelliottia_amnigena_S4_bc4__testmultiplegenomes.RAST.CDS.3393

6. Adenylate Cyclase, EC 4.6.1.1
   ATP -> 3,5-cyclic AMP(1-) + Diphosphate  (cytosol)
   Genes: Lelliottia_amnigena_S4_bc4__testmultiplegenomes.RAST.CDS.2197

7. 3, 5-Cyclic-Nucleotide Phosphodiesterase, EC 3.1.4.17, 3.1.4.53
   3,5-cyclic AMP(1-) + H2O -> AMP + H+  (cytosol)
   Genes: Lelliottia_amnigena_S4_bc4__testmultiplegenomes.RAST.CDS.1644

8. ADPribose Diphosphatase, EC 3.6.1.13
   ADPribose + H2O -> AMP + 2 H+ + alpha-D-Ribose 5-phosphate  (cytosol)
   Genes: Lelliottia_amnigena_S4_bc4__testmultiplegenomes.RAST.CDS.1646

9. AMP nucleosidase, EC 3.2.2.4
   AMP + H2O -> Adenine + alpha-D-Ribose 5-phosphate  (cytosol)
   Genes: Lelliottia_amnigena_S4_bc4__testmultiplegenomes.RAST.CDS.695 or Lelliottia_amnigena_S4_bc4__testmultiplegenomes.RAST.CDS.696

10. Purine-Nucleoside Phosphorylase (Adenosine), EC 2.4.2.1
   Adenosine + phosphate <-> Adenine + alpha-D-Ribose 1-phosphate  (cytosol)
   Genes: Lelliottia_amnigena_S4_bc4__testmultiplegenomes.RAST.CDS.3002

11. Purine-Nucleoside Phosphorylase (Xanthosine), EC 2.4.2.-, 2.4.2.1
   phosphate + xanthosine <-> alpha-D-Ribose 1-phosphate + Xanthine  (cytosol)
   Genes: Lelliottia_amnigena_S4_bc4__testmultiplegenomes.RAST.CDS.3002

12. Ap4A hydrolase, EC 3.6.1.41
   P(1),P(4)-bis(5-adenosyl) tetraphosphate(4-) + H2O -> 2 ADP + 2 H+  (cytosol)
   Genes: Lelliottia_amnigena_S4_bc4__testmultiplegenomes.RAST.CDS.3058

13. 3, 5-Bisphosphate Nucleotidase, EC 3.1.3.7, 3.1.3.97
   H2O + adenosine 3,5-bismonophosphate(4-) -> AMP + phosphate  (cytosol)
   Genes: Lelliottia_amnigena_S4_bc4__testmultiplegenomes.RAST.CDS.2829

14. CMP nucleosidase, EC 3.2.2.10
   CMP + H2O -> cytosine + alpha-D-Ribose 5-phosphate  (cytosol)
   Genes: Lelliottia_amnigena_S4_bc4__testmultiplegenomes.RAST.CDS.1404

15. Cytidine hydrolase, EC 3.2.2.3, 3.2.2.8
   Cytidine + H2O -> cytosine + D-ribose  (cytosol)
   Genes: Lelliottia_amnigena_S4_bc4__testmultiplegenomes.RAST.CDS.3590

16. ATPcytidine 5-Phosphotransferase, EC 2.7.1.213, 2.7.1.48
   ATP + Cytidine -> ADP + CMP + H+  (cytosol)
   Genes: Lelliottia_amnigena_S4_bc4__testmultiplegenomes.RAST.CDS.760

17. cytidine kinase (GTP), EC 2.7.1.213, 2.7.1.48
   Cytidine + GTP -> CMP + GDP + H+  (cytosol)
   Genes: Lelliottia_amnigena_S4_bc4__testmultiplegenomes.RAST.CDS.760

18. Cytidylate Kinase (CMP), EC 2.7.4.14, 2.7.4.25
   ATP + CMP <-> ADP + CDP  (cytosol)
   Genes: Lelliottia_amnigena_S4_bc4__testmultiplegenomes.RAST.CDS.3827

19. CDP diphosphohydrolase, irreversible
   CDP + H2O -> CMP + H+ + phosphate  (cytosol)
   Genes: Lelliottia_amnigena_S4_bc4__testmultiplegenomes.RAST.CDS.2527

20. Nucleoside-Diphosphate Kinase (ATP:CDP), EC 2.7.4.6
   ATP + CDP <-> ADP + CTP  (cytosol)
   Genes: Lelliottia_amnigena_S4_bc4__testmultiplegenomes.RAST.CDS.1101

21. dCTP deaminase, EC 3.5.4.13
   CTP + H2O + H+ -> Ammonium + UTP  (cytosol)
   Genes: Lelliottia_amnigena_S4_bc4__testmultiplegenomes.RAST.CDS.759

22. CTP Synthase (NH3), EC 6.3.4.2
   ATP + Ammonium + UTP -> ADP + CTP + 2 H+ + phosphate  (cytosol)
   Genes: Lelliottia_amnigena_S4_bc4__testmultiplegenomes.RAST.CDS.1389

23. Nucleoside triphosphate pyrophosphorylase (ctp), EC 3.6.1.65, 3.6.1.8, 3.6.1.9
   CTP + H2O -> CMP + H+ + Diphosphate  (cytosol)
   Genes: Lelliottia_amnigena_S4_bc4__testmultiplegenomes.RAST.CDS.1390

24. ribonucleoside-triphosphate reductase (CTP), EC 1.17.4.2
   CTP + Reduced thioredoxin -> dCTP + H2O + Oxidized thioredoxin  (cytosol)
   Genes: Lelliottia_amnigena_S4_bc4__testmultiplegenomes.RAST.CDS.2873

25. dCTP deaminase, EC 3.5.4.13
   dCTP + H2O + H+ -> dUTP + Ammonium  (cytosol)
   Genes: Lelliottia_amnigena_S4_bc4__testmultiplegenomes.RAST.CDS.759

26. Nucleoside-Diphosphate Kinase (ATP:dUDP), EC 2.7.4.6
   ATP + dUDP <-> ADP + dUTP  (cytosol)
   Genes: Lelliottia_amnigena_S4_bc4__testmultiplegenomes.RAST.CDS.1101

27. Nucleoside-Diphosphate Kinase (ATP:dCDP), EC 2.7.4.6
   ATP + dCDP <-> ADP + dCTP  (cytosol)
   Genes: Lelliottia_amnigena_S4_bc4__testmultiplegenomes.RAST.CDS.1101

28. UTPcytidine 5-phosphotransferase
   Cytidine + UTP -> CMP + H+ + UDP  (cytosol)
   Genes: Lelliottia_amnigena_S4_bc4__testmultiplegenomes.RAST.CDS.760

29. Nucleoside-Diphosphate Kinase (ATP:UDP), EC 2.7.4.6
   ATP + UDP <-> ADP + UTP  (cytosol)
   Genes: Lelliottia_amnigena_S4_bc4__testmultiplegenomes.RAST.CDS.1101

30. Nucleoside triphosphate pyrophosphorylase (utp), EC 3.6.1.8, 3.6.1.9
   H2O + UTP -> H+ + Diphosphate + UMP  (cytosol)
   Genes: Lelliottia_amnigena_S4_bc4__testmultiplegenomes.RAST.CDS.1390

31. UMP Kinase, EC 2.7.4.14, 2.7.4.22, 2.7.4.4
   ATP + UMP <-> ADP + UDP  (cytosol)
   Genes: Lelliottia_amnigena_S4_bc4__testmultiplegenomes.RAST.CDS.3180

32. ribonucleoside-triphosphate reductase (UTP), EC 1.17.4.2
   Reduced thioredoxin + UTP -> dUTP + H2O + Oxidized thioredoxin  (cytosol)
   Genes: Lelliottia_amnigena_S4_bc4__testmultiplegenomes.RAST.CDS.2873

33. Ribonucleoside-Diphosphate Reductase (CDP), EC 1.17.4.1
   CDP + Reduced thioredoxin -> dCDP + H2O + Oxidized thioredoxin  (cytosol)
   Genes: (Lelliottia_amnigena_S4_bc4__testmultiplegenomes.RAST.CDS.1303 and Lelliottia_amnigena_S4_bc4__testmultiplegenomes.RAST.CDS.1304 and Lelliottia_amnigena_S4_bc4__testmultiplegenomes.RAST.CDS.1305) or Lelliottia_amnigena_S4_bc4__testmultiplegenomes.RAST.CDS.912 or Lelliottia_amnigena_S4_bc4__testmultiplegenomes.RAST.CDS.911

34. Cytidylate Kinase (dCMP), EC 2.7.4.13, 2.7.4.14, 2.7.4.25
   ATP + dCMP <-> ADP + dCDP  (cytosol)
   Genes: Lelliottia_amnigena_S4_bc4__testmultiplegenomes.RAST.CDS.3827

35. ribonucleoside-diphosphate reductase (CDP) (glutaredoxin)
   CDP + glutaredoxin (reduced) -> dCDP + glutaredoxin (oxidized) + H2O  (cytosol)
   Genes: Lelliottia_amnigena_S4_bc4__testmultiplegenomes.RAST.CDS.3760 or Lelliottia_amnigena_S4_bc4__testmultiplegenomes.RAST.CDS.3977

36. Deoxyuridine Kinase (ATP:Deoxyuridine), EC 2.7.1.145, 2.7.1.21
   ATP + Deoxyuridine -> ADP + dUMP + H+  (cytosol)
   Genes: Lelliottia_amnigena_S4_bc4__testmultiplegenomes.RAST.CDS.315

37. Thymidylate Synthase, EC 2.1.1.45
   dUMP + 5,10-Methylenetetrahydrofolate -> 7,8-Dihydrofolate + dTMP  (cytosol)
   Genes: Lelliottia_amnigena_S4_bc4__testmultiplegenomes.RAST.CDS.1429

38. DTMP Kinase, EC 2.7.4.12, 2.7.4.13, 2.7.4.9
   ATP + dTMP -> ADP + dTDP  (cytosol)
   Genes: Lelliottia_amnigena_S4_bc4__testmultiplegenomes.RAST.CDS.4014

39. Nucleoside-Diphosphate Kinase (ATP:dTDP), EC 2.7.4.6
   ATP + dTDP <-> ADP + dTTP  (cytosol)
   Genes: Lelliottia_amnigena_S4_bc4__testmultiplegenomes.RAST.CDS.1101

40. Nucleoside triphosphate pyrophosphorylase (dttp), EC 3.6.1.19, 3.6.1.9
   dTTP + H2O -> dTMP + H+ + Diphosphate  (cytosol)
   Genes: Lelliottia_amnigena_S4_bc4__testmultiplegenomes.RAST.CDS.1390

41. ATP:dUMP Phosphotransferase
   ATP + dUMP <-> ADP + dUDP  (cytosol)
   Genes: Lelliottia_amnigena_S4_bc4__testmultiplegenomes.RAST.CDS.4014

42. Deoxyuridine Phosphorylase, EC 2.4.2.1, 2.4.2.2, 2.4.2.3
   Deoxyuridine + phosphate <-> 2-Deoxy-D-ribose 1-phosphate + uracil  (cytosol)
   Genes: Lelliottia_amnigena_S4_bc4__testmultiplegenomes.RAST.CDS.3002

43. Gp4G hydrolase
   P1,P4-Bis(5-guanosyl) tetraphosphate + H2O -> 2 GDP + 2 H+  (cytosol)
   Genes: Lelliottia_amnigena_S4_bc4__testmultiplegenomes.RAST.CDS.3058

44. guanosine-5-triphosphate,3-diphosphate diphosphatase, EC 3.6.1.11, 3.6.1.40
   Guanosine 3-diphosphate 5-triphosphate + H2O -> H+ + phosphate + Guanosine 3,5-bis(diphosphate)  (cytosol)
   Genes: Lelliottia_amnigena_S4_bc4__testmultiplegenomes.RAST.CDS.2220

45. guanosine-3,5-bis(diphosphate) 3-diphosphatase, EC 3.1.7.2
   H2O + Guanosine 3,5-bis(diphosphate) -> GDP + Diphosphate  (cytosol)
   Genes: Lelliottia_amnigena_S4_bc4__testmultiplegenomes.RAST.CDS.2495 or Lelliottia_amnigena_S4_bc4__testmultiplegenomes.RAST.CDS.2496

46. UDP diphosphohydrolase, irreversible
   H2O + UDP -> H+ + phosphate + UMP  (cytosol)
   Genes: Lelliottia_amnigena_S4_bc4__testmultiplegenomes.RAST.CDS.2527

47. Nucleoside-Diphosphate Kinase (ATP:GDP), EC 2.7.4.6
   ATP + GDP <-> ADP + GTP  (cytosol)
   Genes: Lelliottia_amnigena_S4_bc4__testmultiplegenomes.RAST.CDS.1101

48. Nucleoside-Diphosphate Kinase (ATP:DIDP), EC 2.7.4.6
   ATP + dIDP <-> ADP + dITP(4-)  (cytosol)
   Genes: Lelliottia_amnigena_S4_bc4__testmultiplegenomes.RAST.CDS.1101

49. Nucleoside Triphosphate Pyrophosphorylase (dITP), EC 3.6.1.-, 3.6.1.66
   dITP(4-) + H2O -> 2-deoxyinosine 5-phosphate(2-) + H+ + Diphosphate  (cytosol)
   Genes: Lelliottia_amnigena_S4_bc4__testmultiplegenomes.RAST.CDS.1529

50. 5-Nucleotidase (dAMP), EC 3.1.3.5, 3.1.3.89
   dAMP(2-) + H2O -> 2-deoxyadenosine + phosphate  (cytosol)
   Genes: (Lelliottia_amnigena_S4_bc4__testmultiplegenomes.RAST.CDS.3398 or Lelliottia_amnigena_S4_bc4__testmultiplegenomes.RAST.CDS.3800) or Lelliottia_amnigena_S4_bc4__testmultiplegenomes.RAST.CDS.1369 or (Lelliottia_amnigena_S4_bc4__testmultiplegenomes.RAST.CDS.2220 or Lelliottia_amnigena_S4_bc4__testmultiplegenomes.RAST.CDS.1369 or Lelliottia_amnigena_S4_bc4__testmultiplegenomes.RAST.CDS.1082)

51. Deoxyadenosine Deaminase, EC 3.5.4.4
   2-deoxyadenosine + H2O + H+ -> Deoxyinosine + Ammonium  (cytosol)
   Genes: Lelliottia_amnigena_S4_bc4__testmultiplegenomes.RAST.CDS.4279

52. 5-Nucleotidase (AMP), EC 3.1.3.5
   AMP + H2O -> Adenosine + phosphate  (cytosol)
   Genes: (Lelliottia_amnigena_S4_bc4__testmultiplegenomes.RAST.CDS.3603 or Lelliottia_amnigena_S4_bc4__testmultiplegenomes.RAST.CDS.3602) or Lelliottia_amnigena_S4_bc4__testmultiplegenomes.RAST.CDS.2005 or Lelliottia_amnigena_S4_bc4__testmultiplegenomes.RAST.CDS.1369 or (Lelliottia_amnigena_S4_bc4__testmultiplegenomes.RAST.CDS.3398 or Lelliottia_amnigena_S4_bc4__testmultiplegenomes.RAST.CDS.3800)

53. nucleoside-triphosphatase (XTP), EC 3.6.1
   H2O + XTP -> H+ + phosphate + XDP  (cytosol)
   Genes: Lelliottia_amnigena_S4_bc4__testmultiplegenomes.RAST.CDS.3014

54. nucleoside-triphosphatase (GTP), EC 3.6.1.15, 3.6.1.5, 3.6.5.1
   GTP + H2O -> GDP + H+ + phosphate  (cytosol)
   Genes: Lelliottia_amnigena_S4_bc4__testmultiplegenomes.RAST.CDS.2781

55. Nucleoside Triphosphate Pyrophosphorylase (XTP), EC 3.6.1.-, 3.6.1.66
   H2O + XTP -> H+ + Diphosphate + Xanthosine 5-phosphate  (cytosol)
   Genes: Lelliottia_amnigena_S4_bc4__testmultiplegenomes.RAST.CDS.1529

56. GMP Synthase, EC 6.3.5.2
   ATP + L-glutamine + H2O + Xanthosine 5-phosphate -> AMP + L-glutamate + GMP + 2 H+ + Diphosphate  (cytosol)
   Genes: Lelliottia_amnigena_S4_bc4__testmultiplegenomes.RAST.CDS.1089 or Lelliottia_amnigena_S4_bc4__testmultiplegenomes.RAST.CDS.1089

57. Guanylate Kinase (GMP:ATP), EC 2.7.4.8
   ATP + GMP <-> ADP + GDP  (cytosol)
   Genes: Lelliottia_amnigena_S4_bc4__testmultiplegenomes.RAST.CDS.2498

58. guanylate kinase (GMPdATP), EC 2.7.4.8
   dATP + GMP <-> dADP + GDP  (cytosol)
   Genes: Lelliottia_amnigena_S4_bc4__testmultiplegenomes.RAST.CDS.2498

59. Nucleoside-Diphosphate Kinase (ATP:dADP), EC 2.7.4.6
   ATP + dADP <-> ADP + dATP  (cytosol)
   Genes: Lelliottia_amnigena_S4_bc4__testmultiplegenomes.RAST.CDS.1101

60. ATP:AMP Phosphotransferase Ec:2.7.4.11
   ATP + dAMP(2-) <-> ADP + dADP  (cytosol)
   Genes: Lelliottia_amnigena_S4_bc4__testmultiplegenomes.RAST.CDS.3393

61. GMP Reductase, EC 1.7.1.7
   GMP + 2 H+ + NADPH -> IMP + NADP+ + Ammonium  (cytosol)
   Genes: Lelliottia_amnigena_S4_bc4__testmultiplegenomes.RAST.CDS.3113

62. Adenylosuccinate Synthase, EC 6.3.4.4
   L-aspartate + GTP + IMP -> N6-(1,2-Dicarboxyethyl)-AMP + GDP + 2 H+ + phosphate  (cytosol)
   Genes: Lelliottia_amnigena_S4_bc4__testmultiplegenomes.RAST.CDS.2795

63. IMP Dehydrogenase, EC 1.1.1.205
   H2O + IMP + NAD+ -> H+ + NADH + Xanthosine 5-phosphate  (cytosol)
   Genes: Lelliottia_amnigena_S4_bc4__testmultiplegenomes.RAST.CDS.1090

64. 5-Nucleotidase (XMP), EC 3.1.3.5
   H2O + Xanthosine 5-phosphate -> phosphate + xanthosine  (cytosol)
   Genes: Lelliottia_amnigena_S4_bc4__testmultiplegenomes.RAST.CDS.1369 or (Lelliottia_amnigena_S4_bc4__testmultiplegenomes.RAST.CDS.3800 or Lelliottia_amnigena_S4_bc4__testmultiplegenomes.RAST.CDS.3398) or (Lelliottia_amnigena_S4_bc4__testmultiplegenomes.RAST.CDS.1082 or Lelliottia_amnigena_S4_bc4__testmultiplegenomes.RAST.CDS.1369 or Lelliottia_amnigena_S4_bc4__testmultiplegenomes.RAST.CDS.2220)

65. 5-Nucleotidase (GMP), EC 3.1.3.5
   GMP + H2O -> Guanosine + phosphate  (cytosol)
   Genes: Lelliottia_amnigena_S4_bc4__testmultiplegenomes.RAST.CDS.1369 or (Lelliottia_amnigena_S4_bc4__testmultiplegenomes.RAST.CDS.3398 or Lelliottia_amnigena_S4_bc4__testmultiplegenomes.RAST.CDS.3800) or (Lelliottia_amnigena_S4_bc4__testmultiplegenomes.RAST.CDS.1082 or Lelliottia_amnigena_S4_bc4__testmultiplegenomes.RAST.CDS.1369 or Lelliottia_amnigena_S4_bc4__testmultiplegenomes.RAST.CDS.2220)

66. guanosine kinase, EC 2.7.1.73
   ATP + Guanosine -> ADP + GMP + H+  (cytosol)
   Genes: Lelliottia_amnigena_S4_bc4__testmultiplegenomes.RAST.CDS.3395

67. Nucleoside triphosphate pyrophosphorylase (atp), EC 3.6.1.8, 3.6.1.9
   ATP + H2O -> AMP + H+ + Diphosphate  (cytosol)
   Genes: Lelliottia_amnigena_S4_bc4__testmultiplegenomes.RAST.CDS.1390 or Lelliottia_amnigena_S4_bc4__testmultiplegenomes.RAST.CDS.3823

68. Ribonucleoside-Diphosphate Reductase (ADP), EC 1.17.4.1
   ADP + Reduced thioredoxin -> dADP + H2O + Oxidized thioredoxin  (cytosol)
   Genes: (Lelliottia_amnigena_S4_bc4__testmultiplegenomes.RAST.CDS.1304 and Lelliottia_amnigena_S4_bc4__testmultiplegenomes.RAST.CDS.1305 and Lelliottia_amnigena_S4_bc4__testmultiplegenomes.RAST.CDS.1303) or Lelliottia_amnigena_S4_bc4__testmultiplegenomes.RAST.CDS.912 or Lelliottia_amnigena_S4_bc4__testmultiplegenomes.RAST.CDS.911

69. ribonucleoside-diphosphate reductase (ADP) (glutaredoxin)
   ADP + glutaredoxin (reduced) -> dADP + glutaredoxin (oxidized) + H2O  (cytosol)
   Genes: Lelliottia_amnigena_S4_bc4__testmultiplegenomes.RAST.CDS.3977 or Lelliottia_amnigena_S4_bc4__testmultiplegenomes.RAST.CDS.3760

70. Ribonucleoside-Diphosphate Reductase (GDP), EC 1.17.4.1
   GDP + Reduced thioredoxin -> dGDP + H2O + Oxidized thioredoxin  (cytosol)
   Genes: (Lelliottia_amnigena_S4_bc4__testmultiplegenomes.RAST.CDS.1304 and Lelliottia_amnigena_S4_bc4__testmultiplegenomes.RAST.CDS.1305 and Lelliottia_amnigena_S4_bc4__testmultiplegenomes.RAST.CDS.1303) or Lelliottia_amnigena_S4_bc4__testmultiplegenomes.RAST.CDS.2218 or Lelliottia_amnigena_S4_bc4__testmultiplegenomes.RAST.CDS.912 or Lelliottia_amnigena_S4_bc4__testmultiplegenomes.RAST.CDS.911

71. Deoxyguanylate Kinase (dGMP:ATP), EC 2.7.4.12, 2.7.4.13, 2.7.4.8
   ATP + dGMP <-> ADP + dGDP  (cytosol)
   Genes: Lelliottia_amnigena_S4_bc4__testmultiplegenomes.RAST.CDS.2498

72. Nucleoside-Diphosphate Kinase (ATP:dGDP), EC 2.7.4.6
   ATP + dGDP <-> ADP + dGTP  (cytosol)
   Genes: Lelliottia_amnigena_S4_bc4__testmultiplegenomes.RAST.CDS.1101

73. Nucleoside triphosphate pyrophosphorylase (dgtp), EC 3.6.1.-, 3.6.1.19, 3.6.1.9
   dGTP + H2O -> dGMP + H+ + Diphosphate  (cytosol)
   Genes: Lelliottia_amnigena_S4_bc4__testmultiplegenomes.RAST.CDS.1390

74. 5-Nucleotidase (dGMP), EC 3.1.3.5, 3.1.3.89
   dGMP + H2O -> Deoxyguanosine + phosphate  (cytosol)
   Genes: (Lelliottia_amnigena_S4_bc4__testmultiplegenomes.RAST.CDS.2220 or Lelliottia_amnigena_S4_bc4__testmultiplegenomes.RAST.CDS.1369 or Lelliottia_amnigena_S4_bc4__testmultiplegenomes.RAST.CDS.1082) or Lelliottia_amnigena_S4_bc4__testmultiplegenomes.RAST.CDS.1369 or (Lelliottia_amnigena_S4_bc4__testmultiplegenomes.RAST.CDS.3800 or Lelliottia_amnigena_S4_bc4__testmultiplegenomes.RAST.CDS.3398)

75. Nucleoside triphosphate tripolyhydrolase, EC 3.1.5.1
   dGTP + H2O -> Deoxyguanosine + triphosphate(5-)  (cytosol)
   Genes: Lelliottia_amnigena_S4_bc4__testmultiplegenomes.RAST.CDS.3170

76. adenylate kinase (Inorganic triphosphate), EC 2.7.4.3
   AMP + triphosphate(5-) <-> ADP + Diphosphate  (cytosol)
   Genes: Lelliottia_amnigena_S4_bc4__testmultiplegenomes.RAST.CDS.3393

77. ribonucleoside-diphosphate reductase (GDP) (glutaredoxin)
   GDP + glutaredoxin (reduced) -> dGDP + glutaredoxin (oxidized) + H2O  (cytosol)
   Genes: Lelliottia_amnigena_S4_bc4__testmultiplegenomes.RAST.CDS.2532

78. Ribonucleoside-Diphosphate Reductase (UDP), EC 1.17.4.1
   Reduced thioredoxin + UDP -> dUDP + H2O + Oxidized thioredoxin  (cytosol)
   Genes: (Lelliottia_amnigena_S4_bc4__testmultiplegenomes.RAST.CDS.1303 and Lelliottia_amnigena_S4_bc4__testmultiplegenomes.RAST.CDS.1304 and Lelliottia_amnigena_S4_bc4__testmultiplegenomes.RAST.CDS.1305) or Lelliottia_amnigena_S4_bc4__testmultiplegenomes.RAST.CDS.912 or Lelliottia_amnigena_S4_bc4__testmultiplegenomes.RAST.CDS.911

79. ribonucleoside-diphosphate reductase (UDP) (glutaredoxin)
   glutaredoxin (reduced) + UDP -> dUDP + glutaredoxin (oxidized) + H2O  (cytosol)
   Genes: Lelliottia_amnigena_S4_bc4__testmultiplegenomes.RAST.CDS.3977 or Lelliottia_amnigena_S4_bc4__testmultiplegenomes.RAST.CDS.2532 or Lelliottia_amnigena_S4_bc4__testmultiplegenomes.RAST.CDS.3760

80. ribonucleoside-triphosphate reductase (ATP), EC 1.17.4.2
   ATP + Reduced thioredoxin -> dATP + H2O + Oxidized thioredoxin  (cytosol)
   Genes: Lelliottia_amnigena_S4_bc4__testmultiplegenomes.RAST.CDS.2873

81. ribonucleoside-triphosphate reductase (GTP), EC 1.17.4.2
   GTP + Reduced thioredoxin -> dGTP + H2O + Oxidized thioredoxin  (cytosol)
   Genes: Lelliottia_amnigena_S4_bc4__testmultiplegenomes.RAST.CDS.2873

82. Sulfate Adenylyltransferase, EC 2.7.7.4
   ATP + H+ + sulfate -> 5-adenylyl sulfate(2-) + Diphosphate  (cytosol)
   Genes: Lelliottia_amnigena_S4_bc4__testmultiplegenomes.RAST.CDS.1377 or Lelliottia_amnigena_S4_bc4__testmultiplegenomes.RAST.CDS.1376

83. Adenylyl-Sulfate Kinase, EC 2.7.1.25
   5-adenylyl sulfate(2-) + ATP -> ADP + H+ + Phosphoadenosine phosphosulfate  (cytosol)
   Genes: Lelliottia_amnigena_S4_bc4__testmultiplegenomes.RAST.CDS.1375

84. Thymidine Kinase (ATP:Thymidine), EC 2.7.1.145, 2.7.1.21
   ATP + Thymidine -> ADP + dTMP + H+  (cytosol)
   Genes: Lelliottia_amnigena_S4_bc4__testmultiplegenomes.RAST.CDS.315

85. Uridine hydrolase, EC 3.2.2.3
   H2O + Uridine -> D-ribose + uracil  (cytosol)
   Genes: Lelliottia_amnigena_S4_bc4__testmultiplegenomes.RAST.CDS.3590

86. ITPcytidine 5-phosphotransferase
   Cytidine + ITP(3-) -> CMP + H+ + IDP(3-)  (cytosol)
   Genes: Lelliottia_amnigena_S4_bc4__testmultiplegenomes.RAST.CDS.760

87. Nucleoside-Diphosphate Kinase (ATP:IDP), EC 2.7.4.6
   ATP + IDP(3-) <-> ADP + ITP(3-)  (cytosol)
   Genes: Lelliottia_amnigena_S4_bc4__testmultiplegenomes.RAST.CDS.1101

88. nucleoside-triphosphatase (ITP), EC 3.6.1, 3.6.1.5
   H2O + ITP(3-) -> H+ + IDP(3-) + phosphate  (cytosol)
   Genes: Lelliottia_amnigena_S4_bc4__testmultiplegenomes.RAST.CDS.3014

89. Nucleoside Triphosphate Pyrophosphorylase (ITP), EC 3.6.1.-, 3.6.1.8, 3.6.1.9
   H2O + ITP(3-) -> H+ + IMP + Diphosphate  (cytosol)
   Genes: Lelliottia_amnigena_S4_bc4__testmultiplegenomes.RAST.CDS.1529

Genes: Lelliottia_amnigena_S4_bc4__testmultiplegenomes.RAST.CDS.2828, Lelliottia_amnigena_S4_bc4__testmultiplegenomes.RAST.CDS.3393, Lelliottia_amnigena_S4_bc4__testmultiplegenomes.RAST.CDS.2197, Lelliottia_amnigena_S4_bc4__testmultiplegenomes.RAST.CDS.1646, Lelliottia_amnigena_S4_bc4__testmultiplegenomes.RAST.CDS.1375, Lelliottia_amnigena_S4_bc4__testmultiplegenomes.RAST.CDS.2795, Lelliottia_amnigena_S4_bc4__testmultiplegenomes.RAST.CDS.695, Lelliottia_amnigena_S4_bc4__testmultiplegenomes.RAST.CDS.696, Lelliottia_amnigena_S4_bc4__testmultiplegenomes.RAST.CDS.3058, Lelliottia_amnigena_S4_bc4__testmultiplegenomes.RAST.CDS.2829, Lelliottia_amnigena_S4_bc4__testmultiplegenomes.RAST.CDS.2527, Lelliottia_amnigena_S4_bc4__testmultiplegenomes.RAST.CDS.1404, Lelliottia_amnigena_S4_bc4__testmultiplegenomes.RAST.CDS.1389, Lelliottia_amnigena_S4_bc4__testmultiplegenomes.RAST.CDS.3590, Lelliottia_amnigena_S4_bc4__testmultiplegenomes.RAST.CDS.760, Lelliottia_amnigena_S4_bc4__testmultiplegenomes.RAST.CDS.3827, Lelliottia_amnigena_S4_bc4__testmultiplegenomes.RAST.CDS.4279, Lelliottia_amnigena_S4_bc4__testmultiplegenomes.RAST.CDS.759, Lelliottia_amnigena_S4_bc4__testmultiplegenomes.RAST.CDS.2498, Lelliottia_amnigena_S4_bc4__testmultiplegenomes.RAST.CDS.4014, Lelliottia_amnigena_S4_bc4__testmultiplegenomes.RAST.CDS.315, Lelliottia_amnigena_S4_bc4__testmultiplegenomes.RAST.CDS.3002, Lelliottia_amnigena_S4_bc4__testmultiplegenomes.RAST.CDS.3113, Lelliottia_amnigena_S4_bc4__testmultiplegenomes.RAST.CDS.1089, Lelliottia_amnigena_S4_bc4__testmultiplegenomes.RAST.CDS.3395, Lelliottia_amnigena_S4_bc4__testmultiplegenomes.RAST.CDS.2220, Lelliottia_amnigena_S4_bc4__testmultiplegenomes.RAST.CDS.1090, Lelliottia_amnigena_S4_bc4__testmultiplegenomes.RAST.CDS.1101, Lelliottia_amnigena_S4_bc4__testmultiplegenomes.RAST.CDS.1369, Lelliottia_amnigena_S4_bc4__testmultiplegenomes.RAST.CDS.3800, Lelliottia_amnigena_S4_bc4__testmultiplegenomes.RAST.CDS.3398, Lelliottia_amnigena_S4_bc4__testmultiplegenomes.RAST.CDS.1082, Lelliottia_amnigena_S4_bc4__testmultiplegenomes.RAST.CDS.3603, Lelliottia_amnigena_S4_bc4__testmultiplegenomes.RAST.CDS.3602, Lelliottia_amnigena_S4_bc4__testmultiplegenomes.RAST.CDS.2005, Lelliottia_amnigena_S4_bc4__testmultiplegenomes.RAST.CDS.3014, Lelliottia_amnigena_S4_bc4__testmultiplegenomes.RAST.CDS.2781, Lelliottia_amnigena_S4_bc4__testmultiplegenomes.RAST.CDS.1390, Lelliottia_amnigena_S4_bc4__testmultiplegenomes.RAST.CDS.1529, Lelliottia_amnigena_S4_bc4__testmultiplegenomes.RAST.CDS.3823, Lelliottia_amnigena_S4_bc4__testmultiplegenomes.RAST.CDS.3170, Lelliottia_amnigena_S4_bc4__testmultiplegenomes.RAST.CDS.1644, Lelliottia_amnigena_S4_bc4__testmultiplegenomes.RAST.CDS.2495, Lelliottia_amnigena_S4_bc4__testmultiplegenomes.RAST.CDS.2496, Lelliottia_amnigena_S4_bc4__testmultiplegenomes.RAST.CDS.1304, Lelliottia_amnigena_S4_bc4__testmultiplegenomes.RAST.CDS.1305, Lelliottia_amnigena_S4_bc4__testmultiplegenomes.RAST.CDS.1303, Lelliottia_amnigena_S4_bc4__testmultiplegenomes.RAST.CDS.912, Lelliottia_amnigena_S4_bc4__testmultiplegenomes.RAST.CDS.911, Lelliottia_amnigena_S4_bc4__testmultiplegenomes.RAST.CDS.3977, Lelliottia_amnigena_S4_bc4__testmultiplegenomes.RAST.CDS.3760, Lelliottia_amnigena_S4_bc4__testmultiplegenomes.RAST.CDS.2218, Lelliottia_amnigena_S4_bc4__testmultiplegenomes.RAST.CDS.2532, Lelliottia_amnigena_S4_bc4__testmultiplegenomes.RAST.CDS.2873, Lelliottia_amnigena_S4_bc4__testmultiplegenomes.RAST.CDS.1377, Lelliottia_amnigena_S4_bc4__testmultiplegenomes.RAST.CDS.1376, Lelliottia_amnigena_S4_bc4__testmultiplegenomes.RAST.CDS.1429, Lelliottia_amnigena_S4_bc4__testmultiplegenomes.RAST.CDS.3180